5-phospho-alpha-D-ribose 1-diphosphate biosynthesis in Oliverpabstia intestinalis

Class: Metabolic intermediate biosynthesis. Proteins placed by automatic annotation (unreviewed entries).

Member: phosphopentomutase (EC 5.4.2.7). Genes: deoB (FYJ57_13255, A0A7X2TLR6)
  alpha-D-ribose 1-phosphate = D-ribose 5-phosphate [RHEA:18793]
  2-deoxy-alpha-D-ribose 1-phosphate = 2-deoxy-D-ribose 5-phosphate [RHEA:27658]
